Cobalamin transport and metabolism - Cytobacillus firmus
KEGG pathway cfir04980
Organism: Cytobacillus firmus (Prokaryotes > Bacteria > Bacilli > Cytobacillus)
The steps and any description are KEGG's general ones. This genome's genes are matched to them by orthology.
Class: Organismal Systems > Digestive system

Interactions and regulation (reference wiring, genes placed by orthology)
- NAF01_01260 [MMAB]/NAF01_05865 [MMAB] activates Cob(II)alamin by binding.
- Cobamide coenzyme activates scpA/NAF01_18180 [MUT].
- Cobamide coenzyme binds meaB.
- meaB binds scpA/NAF01_18180 [MUT].

Genes
- NAF01_01260: cob(I)yrinic acid a,c-diamide adenosyltransferase [K00798; EC 2.5.1.17]
- NAF01_05865: cob(I)yrinic acid a,c-diamide adenosyltransferase [K00798; EC 2.5.1.17]
- meaB (NAF01_18170): methylmalonyl Co-A mutase-associated GTPase MeaB [K07588; EC 3.6.5.-]
- scpA (NAF01_18175): methylmalonyl-CoA mutase [K01847; EC 5.4.99.2]
- NAF01_18180: methylmalonyl-CoA mutase subunit beta [K01847; EC 5.4.99.2]
- metH (NAF01_11770): methionine synthase [K00548; EC 2.1.1.13]
